# Pyrimidine metabolism - Arenibacter antarcticus
KEGG pathway aanr00240
Organism: Arenibacter antarcticus (Prokaryotes > Bacteria > Bacteroidota > Arenibacter)
Projected from a reference pathway through KEGG orthologs, so not all of it need apply to this organism.
Only part of this genome's gene assignments is listed here.
Class: Metabolism > Nucleotide metabolism

## Pyrimidine ribonucleotide biosynthesis, UMP => UDP/UTP,CDP/CTP (module M00052, complete in this genome)
Step 1: UMP <=> UDP. ATP + UMP <=> ADP + UDP (R00158, EC 2.7.4.22). Catalysed by uridylate kinase: pyrH (KCTC52924_00670).
Step 2: UDP <=> UTP. ATP + UDP <=> ADP + UTP (R00156, EC 2.7.4.6). Catalysed by nucleoside-diphosphate kinase: ndk (KCTC52924_00247).
Step 3: UTP => CTP. ATP + UTP + Ammonia <=> ADP + Orthophosphate + CTP (R00571, EC 6.3.4.2). Catalysed by CTP synthase: pyrG (KCTC52924_02527). Alternatively: ATP + UTP + L-Glutamine + H2O <=> ADP + Orthophosphate + CTP + L-Glutamate (R00573, EC 6.3.4.2). Catalysed by CTP synthase: pyrG.
Step 4: CTP <=> CDP. ATP + CDP <=> ADP + CTP (R00570, EC 2.7.4.6). Catalysed by nucleoside-diphosphate kinase: ndk.

## De novo pyrimidine biosynthesis, glutamine (+ PRPP) => UMP (module M00051, partly present)
Step 1: L-Glutamine => Carbamoyl phosphate. 2 ATP + L-Glutamine + HCO3- + H2O <=> 2 ADP + Orthophosphate + L-Glutamate + Carbamoyl phosphate (R00575, EC 6.3.5.5). Catalysed by carbamoyl-phosphate synthase large subunit: carB (KCTC52924_03802); carbamoyl-phosphate synthase small subunit: carA (KCTC52924_02110).
Step 2: Carbamoyl phosphate => N-Carbamoyl-L-aspartate. Carbamoyl phosphate + L-Aspartate <=> Orthophosphate + N-Carbamoyl-L-aspartate (R01397, EC 2.1.3.2). Catalysed by aspartate carbamoyltransferase catalytic subunit: pyrB (KCTC52924_02571).
Step 3: N-Carbamoyl-L-aspartate <=> (S)-Dihydroorotate. (S)-Dihydroorotate + H2O <=> N-Carbamoyl-L-aspartate (R01993, EC 3.5.2.3). Catalysed by dihydroorotase: pyrC_2 (KCTC52924_01691), pyrC_3 (KCTC52924_03112).
Step 4: (S)-Dihydroorotate <=> Orotate. (S)-Dihydroorotate + Quinone <=> Orotate + Hydroquinone (R01868, EC 1.3.5.2). Catalysed by dihydroorotate dehydrogenase: pyrD (KCTC52924_02439).
Step 5: Orotate + 5-Phospho-alpha-D-ribose 1-diphosphate <=> Orotidine 5'-phosphate. Orotidine 5'-phosphate + Diphosphate <=> Orotate + 5-Phospho-alpha-D-ribose 1-diphosphate (R01870, EC 2.4.2.10). Catalysed by orotate phosphoribosyltransferase: pyrE (KCTC52924_02264).
Step 6: Orotidine 5'-phosphate => UMP. Orotidine 5'-phosphate <=> UMP + CO2 (R00965, EC 4.1.1.23). Catalysed by orotidine-5'-phosphate decarboxylase: pyrF (KCTC52924_02383).

## Pyrimidine deoxyribonucleotide biosynthesis, UDP => dTTP (module M00938, partly present)
Step 1: UDP => dUDP. Reaction R02018.
Step 2: dUDP <=> dUTP. ATP + dUDP <=> ADP + dUTP (R02331, EC 2.7.4.6). Catalysed by nucleoside-diphosphate kinase: ndk.
Step 3: dUTP => dUMP. dUTP + H2O <=> dUMP + Diphosphate (R02100, EC 3.6.1.23). Catalysed by dUTP diphosphatase: dut (KCTC52924_01243).
Step 4: dUMP => dTMP. dUMP + 5,10-Methylenetetrahydrofolate <=> Dihydrofolate + dTMP (R02101, EC 2.1.1.45). Catalysed by thymidylate synthase: thyA2 (KCTC52924_00510).
Step 5: dTMP => dTDP. Reaction R02094.
Step 6: dTDP <=> dTTP. ATP + dTDP <=> ADP + dTTP (R02093, EC 2.7.4.6). Catalysed by nucleoside-diphosphate kinase: ndk.

## Further reactions
  3-Oxopropanoate => 3-Hydroxypropanoate. 3-Hydroxypropanoate + NADP+ <=> 3-Oxopropanoate + NADPH + H+ (R09289, EC 1.1.1.-). Catalysed by 3-hydroxy acid dehydrogenase / malonic semialdehyde reductase: ydfG (KCTC52924_01522).
  Uracil => UMP. UMP + Diphosphate <=> Uracil + 5-Phospho-alpha-D-ribose 1-diphosphate (R00966, EC 2.4.2.9). Catalysed by uracil phosphoribosyltransferase: upp (KCTC52924_01065); pyrimidine operon attenuation protein / uracil phosphoribosyltransferase: pyrR_1 (KCTC52924_00315), pyrR_2 (KCTC52924_02570).
  UMP => Uridine. UMP + H2O <=> Uridine + Orthophosphate (R00963, EC 3.1.3.5). Catalysed by 5'-nucleotidase: yfkN (KCTC52924_03954); 5'/3'-nucleotidase: surE (KCTC52924_01794).
  Uridine => UMP. ATP + Uridine <=> ADP + UMP (R00964, EC 2.7.1.48). Catalysed by uridine kinase: udk (KCTC52924_00225).
  Uridine => UMP. UTP + Uridine <=> UDP + UMP (R00967). Catalysed by uridine kinase: udk.
  Uridine => UMP. GTP + Uridine <=> GDP + UMP (R00968, EC 2.7.1.48). Catalysed by uridine kinase: udk.
  Uridine => UMP. ITP + Uridine <=> IDP + UMP (R00970). Catalysed by uridine kinase: udk.
  Uridine <=> Uracil. Uridine + Orthophosphate <=> Uracil + alpha-D-Ribose 1-phosphate (R01876, EC 2.4.2.3). Catalysed by uridine phosphorylase: udp (KCTC52924_03331).
  Uridine => UMP. dGTP + Uridine <=> dGDP + UMP (R01880). Catalysed by uridine kinase: udk.
  Uridine => UMP. dTTP + Uridine <=> dTDP + UMP (R02097). Catalysed by uridine kinase: udk.
  Uridine => UMP. dCTP + Uridine <=> dCDP + UMP (R02327). Catalysed by uridine kinase: udk.
  Uridine => UMP. dUTP + Uridine <=> dUDP + UMP (R02332). Catalysed by uridine kinase: udk.
  dUMP => Deoxyuridine. dUMP + H2O <=> Deoxyuridine + Orthophosphate (R02102, EC 3.1.3.5). Catalysed by 5'-nucleotidase: yfkN; 5'/3'-nucleotidase: surE.
  Deoxyuridine => dUMP. ATP + Deoxyuridine <=> ADP + dUMP (R02099, EC 2.7.1.21). Catalysed by thymidine kinase: tdk (KCTC52924_01452).
  Deoxyuridine <=> Uracil. Deoxyuridine + Orthophosphate <=> Uracil + 2-Deoxy-D-ribose 1-phosphate (R02484, EC 2.4.2.3). Catalysed by uridine phosphorylase: udp.
  dTMP => Thymidine. dTMP + H2O <=> Thymidine + Orthophosphate (R01569, EC 3.1.3.5). Catalysed by 5'-nucleotidase: yfkN; 5'/3'-nucleotidase: surE.
  Thymidine => dTMP. ATP + Thymidine <=> ADP + dTMP (R01567, EC 2.7.1.21). Catalysed by thymidine kinase: tdk.
  dTTP => dTMP. dTTP + H2O <=> dTMP + Diphosphate (R11323, EC 3.6.1.-). Catalysed by nucleoside triphosphate pyrophosphatase: maf (KCTC52924_03865).
  UTP => UMP. UTP + H2O <=> UMP + Diphosphate (R00662, EC 3.6.1.-). Catalysed by nucleoside triphosphate pyrophosphatase: maf.
  CTP => CMP. CTP + H2O <=> CMP + Diphosphate (R00515, EC 3.6.1.-). Catalysed by nucleoside triphosphate pyrophosphatase: maf.
  Cytosine => Uracil. Cytosine + H2O <=> Uracil + Ammonia (R00974, EC 3.5.4.1). Catalysed by cytosine/creatinine deaminase: codA (KCTC52924_03667).
  Cytidine => CMP. ATP + Cytidine <=> ADP + CMP (R00513, EC 2.7.1.48). Catalysed by uridine kinase: udk.
  CMP => Cytidine. CMP + H2O <=> Cytidine + Orthophosphate (R00511, EC 3.1.3.5). Catalysed by 5'-nucleotidase: yfkN; 5'/3'-nucleotidase: surE.
  Cytidine => CMP. UTP + Cytidine <=> UDP + CMP (R00516). Catalysed by uridine kinase: udk.
  CMP <=> CDP. ATP + CMP <=> ADP + CDP (R00512, EC 2.7.4.25). Catalysed by CMP/dCMP kinase: cmk (KCTC52924_02567).
  dCDP <=> dCTP. ATP + dCDP <=> ADP + dCTP (R02326, EC 2.7.4.6). Catalysed by nucleoside-diphosphate kinase: ndk.
  dCMP => dUMP. dCMP + H2O <=> dUMP + Ammonia (R01663, EC 3.5.4.12). Catalysed by dCMP deaminase: ribD_1 (KCTC52924_01188).
  dCMP => Deoxycytidine. dCMP + H2O <=> Deoxycytidine + Orthophosphate (R01664, EC 3.1.3.5). Catalysed by 5'-nucleotidase: yfkN; 5'/3'-nucleotidase: surE.
  Deoxycytidine => dCMP. ATP + Deoxycytidine <=> ADP + dCMP (R01666, EC 2.7.1.74). Catalysed by deoxyadenosine/deoxycytidine kinase: dck (KCTC52924_00497).
  dCMP <=> dCDP. ATP + dCMP <=> ADP + dCDP (R01665, EC 2.7.4.25). Catalysed by CMP/dCMP kinase: cmk.
  2'-Deoxy-5-hydroxymethylcytidine-5'-diphosphate => 2'-Deoxy-5-hydroxymethylcytidine-5'-triphosphate. 2'-Deoxy-5-hydroxymethylcytidine-5'-diphosphate + ATP <=> 2'-Deoxy-5-hydroxymethylcytidine-5'-triphosphate + ADP (R00139, EC 2.7.4.6). Catalysed by nucleoside-diphosphate kinase: ndk.
  Deoxycytidine => Deoxyuridine. Deoxycytidine + H2O <=> Deoxyuridine + Ammonia (R02485, EC 3.5.4.5). Catalysed by cytidine deaminase: cdd (KCTC52924_02031).
  Cytidine => CMP. GTP + Cytidine <=> GDP + CMP (R00517, EC 2.7.1.48). Catalysed by uridine kinase: udk.
  Cytidine => CMP. dATP + Cytidine <=> dADP + CMP (R01548). Catalysed by uridine kinase: udk.
  Cytidine => Uridine. Cytidine + H2O <=> Uridine + Ammonia (R01878, EC 3.5.4.5). Catalysed by cytidine deaminase: cdd.
  Cytidine => CMP. dGTP + Cytidine <=> dGDP + CMP (R02091). Catalysed by uridine kinase: udk.
  Cytidine => CMP. dCTP + Cytidine <=> dCDP + CMP (R02371). Catalysed by uridine kinase: udk.
  Cytidine => CMP. dUTP + Cytidine <=> dUDP + CMP (R02372). Catalysed by uridine kinase: udk.
  5-Methylcytosine => Thymine. 5-Methylcytosine + H2O <=> Thymine + Ammonia (R01411, EC 3.5.4.1). Catalysed by cytosine/creatinine deaminase: codA.
  3'-UMP => Uridine. 3'-UMP + H2O <=> Uridine + Orthophosphate (R01877, EC 3.1.3.6). Catalysed by 5'/3'-nucleotidase: surE.
  3'-CMP => Cytidine. 3'-CMP + H2O <=> Cytidine + Orthophosphate (R02370, EC 3.1.3.6). Catalysed by 5'/3'-nucleotidase: surE.

## Modules complete in this genome
  Pyrimidine ribonucleotide biosynthesis, UMP => UDP/UTP,CDP/CTP (M00052)
